Organism: Chenopodium quinoa
Source: MapMan bin assignment (MapMan store resource 546)

Large subunit (1):
yp_009380136.1

Small subunit (9):
aur62008991-ra, aur62008993-ra, aur62008994-ra, aur62018154-ra, aur62023307-ra, aur62023308-ra, aur62023310-ra, aur62035539-ra, aur62042566-ra

MapMan bin: Photosynthesis > calvin cycle > ribulose-1,5-bisphosphat carboxylase/oxygenase (RuBisCo) activity > RuBisCo heterodimer
Identifier: 1.2.1.1
Parent bin: Photosynthesis > calvin cycle > ribulose-1,5-bisphosphat carboxylase/oxygenase (RuBisCo) activity
Child terms with annotated genes: Photosynthesis > calvin cycle > ribulose-1,5-bisphosphat carboxylase/oxygenase (RuBisCo) activity > RuBisCo heterodimer > large subunit (1); Photosynthesis > calvin cycle > ribulose-1,5-bisphosphat carboxylase/oxygenase (RuBisCo) activity > RuBisCo heterodimer > small subunit (9)
